Organism: Obba rivulosa. Proteins placed by automatic annotation (unreviewed entries).

Sub-pathway: (S)-dihydroorotate from bicarbonate
Step 2 of 3: aspartate carbamoyltransferase (EC 2.1.3.2); carbamoyl-phosphate synthase (glutamine-hydrolyzing) (EC 6.3.5.5); carbamoyl-phosphate synthase (ammonia) (EC 6.3.4.16); glutaminase (EC 3.5.1.2). Genes: OBBRIDRAFT_634204 (A0A8E2AT86)
  carbamoyl phosphate + L-aspartate = N-carbamoyl-L-aspartate + phosphate + H(+) [RHEA:20013]
  hydrogencarbonate + L-glutamine + 2 ATP + H2O = carbamoyl phosphate + L-glutamate + 2 ADP + phosphate + 2 H(+) [RHEA:18633]
  hydrogencarbonate + NH4(+) + 2 ATP = carbamoyl phosphate + 2 ADP + phosphate + 2 H(+) [RHEA:18029]
  L-glutamine + H2O = L-glutamate + NH4(+) [RHEA:15889]

Sub-pathway: orotate from (S)-dihydroorotate (quinone route)
Step 1 of 1: dihydroorotate dehydrogenase (quinone) (EC 1.3.5.2). Genes: OBBRIDRAFT_792344 (A0A8E2B4E8)
  (S)-dihydroorotate + a quinone = orotate + a quinol [RHEA:30187]

Sub-pathway: UMP from orotate
Step 2 of 2: orotidine-5'-phosphate decarboxylase (EC 4.1.1.23). Genes: OBBRIDRAFT_885912 (A0A8E2B2N7)
  orotidine 5'-phosphate + H(+) = UMP + CO2 [RHEA:11596]

Not placed at a step:
Other members. Genes: OBBRIDRAFT_889128 (A0A8E2DMS1), OBBRIDRAFT_772962 (A0A8E2DND4), OBBRIDRAFT_770334 (A0A8E2DQY9)

Pathway: UMP biosynthesis via de novo pathway (pyrimidine metabolism) in Obba rivulosa.
